# Glycosphingolipid biosynthesis - ganglio series - Blastomyces gilchristii
KEGG pathway bgh00604
Organism: Blastomyces gilchristii (Eukaryotes > Fungi > Ascomycetes > Eurotiomycetes)
The steps and any description are KEGG's general ones. This genome's genes are matched to them by orthology.
Class: Metabolism > Glycan biosynthesis and metabolism

Reactions
- GM2 => GM3. GM2 + H2O <=> GM3 + N-Acetyl-D-galactosamine (R06004, EC 3.2.1.52). Catalysed by hexosaminidase: BDBG_03333, BDBG_06390, BDBG_08853.

Other genes on the map
- BDBG_00832: acetyl-CoA transporter [K03372; EC 2.3.1.-]
